Pathway: Dilated cardiomyopathy - Enhydra lutris kenyoni (northern sea otter)
KEGG pathway elk05414
Organism: Enhydra lutris kenyoni (northern sea otter) (Eukaryotes > Animals > Mammals > Carnivora)
The steps and any description are KEGG's general ones. This genome's genes are matched to them by orthology.
Class: Human Diseases > Cardiovascular disease

Dilated cardiomyopathy (DCM) is a heart muscle disease characterised by dilation and impaired contraction of the left or both ventricles that results in progressive heart failure and sudden cardiac death from ventricular arrhythmia. Genetically inherited forms of DCM ("familial" DCM) have been identified in 25-35% of patients presenting with this disease, and the inherited gene defects are an important cause of "familial" DCM. The pathophysiology may be separated into two categories: defects in force generation and defects in force transmission. In cases where an underlying pathology cannot be identified, the patient is diagnosed with an "idiopathic" DCM. Current hypotheses regarding causes of "idiopathic" DCM focus on myocarditis induced by enterovirus and subsequent autoimmune myocardium impairments. Antibodies to the beta1-adrenergic receptor (beta1AR), which are detected in a substantial number of patients with "idiopathic" DCM, may increase the concentration of intracellular cAMP and intracellular Ca2+, a condition often leading to a transient hyper-performance of the heart followed by depressed heart function and heart failure.

## Interactions and regulation (reference wiring, genes placed by orthology)
- 111142456 [LAMA1_2]/111147662 [LAMA1_2] binds DAG1.
- DAG1 binds DAG1.
- DAG1 binds the complex of 111141155 [SGCD] + 111159921 [SGCG]/111144542 [SGCZ] + 111149236 [SGCB] + 111151581 [SGCA]/111147298 [SGCE].
- The complex of 111140770 [ITGA1] group (111140770 [ITGA1], 111141135 [ITGA2], 111158126 [ITGA2B], 111151764 [ITGA3], 111160297 [ITGA4], 111157949 [ITGA5], 111144193 [ITGA6], 111160156 [ITGA7], 111155529 [ITGA8], 111159088 [ITGA9], 111162005 [ITGA10], 111153129 [ITGA11], 111155043 [ITGAV]) + 111155558 [ITGB1] group (111155558 [ITGB1], 111158107 [ITGB3], 111160262 [ITGB4], 111155029 [ITGB5], 111142308 [ITGB6], 111157851 [ITGB7], 111147337 [ITGB8]) binds 111145734 [ACTB_G1]/111160249 [ACTB_G1].
- 111159968 [SSPN] binds the complex of 111141155 [SGCD] + 111159921 [SGCG]/111144542 [SGCZ] + 111149236 [SGCB] + 111151581 [SGCA]/111147298 [SGCE].
- 111144224 [CAV3] binds NOS1.
- NOS1 binds the complex of 111141636 [SNTA]/111146652 [SNTB] + 111142434 [DTNA].
- 111145258 [ADRB1] activates 111141312 [GNAS]/111141614 [GNAS].
- 111141312 [GNAS]/111141614 [GNAS] activates ADCY3 group (ADCY3, 111157054 [ADCY1], 111153427 [ADCY2], 111162403 [ADCY4], 111155044 [ADCY5], 111157825 [ADCY6], 111157326 [ADCY7], 111146667 [ADCY8], 111156133 [ADCY9]).
- ADCY3 group activates 3',5'-Cyclic AMP.
- 3',5'-Cyclic AMP activates 111143399 [PKA]/111162516 [PKA].
- 111143399 [PKA]/111162516 [PKA] activates 111159674 [CACNA1C] group (111159674 [CACNA1C], 111143738 [CACNA1D], 111150407 [CACNA1F], 111150995 [CACNA1S], 111151650 [CACNB1], 111155505 [CACNB2], 111157805 [CACNB3], 111141476 [CACNB4], 111155265 [CACNA2D1], 111144160 [CACNA2D2], 111144138 [CACNA2D3], 111159692 [CACNA2D4], 111158207 [CACNG1], 111157697 [CACNG2], 111162323 [CACNG3], 111158195 [CACNG4], 111158197 [CACNG5], 111139628 [CACNG6], 111139627 [CACNG7], 111139592 [CACNG8]) and 111144745 [RYR2] by phosphorylation.
- 111143399 [PKA]/111162516 [PKA] inhibits PLN by phosphorylation.
- PLN inhibits 111156353 [ATP2A] group (111156353 [ATP2A], 111158763 [ATP2A], 111159008 [ATP2A], 111162286 [ATP2A]).
- 111143872 [TNNC1] binds 111140065 [TNNI3] and 111151009 [TNNT2].
- 111151009 [TNNT2] binds 111140065 [TNNI3] and 111153107 [TPM1] group (111153107 [TPM1], 111145591 [TPM2], 111138967 [TPM3], 111143852 [TPM4]).
- 111140065 [TNNI3] binds ACTC1.
- ACTC1 binds 111153107 [TPM1] group and 111158831 [MYH6_7].
- 111158831 [MYH6_7] binds 111143787 [MYL3] and 111156317 [MYL2].
- MYBPC3 binds 111158831 [MYH6_7].

## Genes
- 111152248: tumor necrosis factor isoform X1 [K03156]
- 111145258: adrenergic receptor beta-1 [K04141]
- 111143399: cAMP-dependent protein kinase catalytic subunit beta isoform X1 [K04345; EC 2.7.11.11]
- 111162516: cAMP-dependent protein kinase catalytic subunit alpha isoform X1 [K04345; EC 2.7.11.11]
- 111141312: neuroendocrine secretory protein 55 [K04632]
- 111141614: LOW QUALITY PROTEIN: guanine nucleotide-binding protein G(s) subunit alpha isoforms XLas [K04632]
- 111159674: voltage-dependent calcium channel L type alpha-1C [K04850]
- 111143738: voltage-dependent calcium channel L type alpha-1D [K04851]
- 111150407: voltage-dependent calcium channel L type alpha-1F [K04853]
- 111150995: voltage-dependent calcium channel L type alpha-1S [K04857]
- 111155265: voltage-dependent calcium channel alpha-2/delta-1 [K04858]
- 111144160: voltage-dependent calcium channel alpha-2/delta-2 [K04859]
- 111144138: voltage-dependent calcium channel alpha-2/delta-3 [K04860]
- 111159692: voltage-dependent calcium channel alpha-2/delta-4 [K04861]
- 111151650: voltage-dependent calcium channel beta-1 [K04862]
- 111155505: voltage-dependent calcium channel beta-2 [K04863]
- 111157805: voltage-dependent calcium channel beta-3 [K04864]
- 111141476: voltage-dependent calcium channel beta-4 [K04865]
- 111158207: voltage-dependent calcium channel gamma-1 [K04866]
- 111157697: voltage-dependent calcium channel gamma-2 [K04867]
- 111162323: voltage-dependent calcium channel gamma-3 [K04868]
- 111158195: voltage-dependent calcium channel gamma-4 [K04869]
- 111158197: voltage-dependent calcium channel gamma-5 [K04870]
- 111139628: voltage-dependent calcium channel gamma-6 [K04871]
- 111139627: voltage-dependent calcium channel gamma-7 [K04872]
- 111139592: voltage-dependent calcium channel gamma-8 [K04873]
- 111144745: ryanodine receptor 2 [K04962]
- 111142036: insulin-like growth factor I isoform X1 [K05459]
- 111142293: insulin-like growth factor I [K05459]
- 111142456: laminin, alpha 1/2 [K05637]
- 111147662: laminin, alpha 1/2 [K05637]
- 111145734: actin, cytoplasmic 1 [K05692]
- 111160249: actin, cytoplasmic 2 [K05692]
- 111155558: integrin beta-1 isoform X1 [K05719]
- 111148610: sodium/calcium exchanger 3 isoform X1 [K05849]
- 111158430: sodium/calcium exchanger 1 isoform X1 [K05849]
- 111160727: sodium/calcium exchanger 2 [K05849]
- PLN (111147537): cardiac phospholamban [K05852]
- 111156353: sarcoplasmic/endoplasmic reticulum calcium ATPase 2 isoform X1 [K05853; EC 7.2.2.10]
- 111158763: sarcoplasmic/endoplasmic reticulum calcium ATPase 3 isoform X1 [K05853; EC 7.2.2.10]
- 111159008: LOW QUALITY PROTEIN: sarcoplasmic/endoplasmic reticulum calcium ATPase 3-like [K05853; EC 7.2.2.10]
- 111162286: sarcoplasmic/endoplasmic reticulum calcium ATPase 1 isoform X1 [K05853; EC 7.2.2.10]
- 111143872: troponin C, slow skeletal and cardiac muscles [K05865]
- DAG1 (111144250): dystroglycan 1 [K06265]
- 111158126: integrin alpha-IIb isoform X1 [K06476]
- 111140770: integrin alpha-1 [K06480]
- 111141135: integrin alpha-2 [K06481]
- 111151764: integrin alpha-3 [K06482]
- 111160297: integrin alpha-4 isoform X1 [K06483]
- 111157949: integrin alpha-5 isoform X1 [K06484]
- 111144193: integrin alpha-6 isoform X1 [K06485]
- 111155043: integrin alpha-V isoform X1 [K06487]
- 111158107: integrin beta-3 [K06493]
- 111160262: integrin beta-4 [K06525]
- 111160156: integrin alpha-7 isoform X1 [K06583]
- 111155529: integrin alpha 8 [K06584]
- 111159088: integrin alpha 9 [K06585]
- 111162005: integrin alpha 10 [K06586]
- 111153129: integrin alpha 11 [K06587]
- 111155029: integrin beta 5 [K06588]
- 111142308: integrin beta-6 isoform X1 [K06589]
- 111157851: integrin beta-7 [K06590]
- 111147337: integrin beta-8 [K06591]
- 111153536: desmin [K07610]
- 111157054: adenylate cyclase type 1 [K08041; EC 4.6.1.1]
- 111153427: adenylate cyclase type 2 [K08042; EC 4.6.1.1]
- ADCY3 (111154044): adenylate cyclase type 3 isoform X1 [K08043; EC 4.6.1.1]
- 111162403: adenylate cyclase type 4 isoform X1 [K08044; EC 4.6.1.1]
- 111155044: adenylate cyclase type 5 [K08045; EC 4.6.1.1]
- 111157825: adenylate cyclase type 6 [K08046; EC 4.6.1.1]
- 111157326: adenylate cyclase type 7 isoform X1 [K08047; EC 4.6.1.1]
- 111146667: adenylate cyclase type 8 [K08048; EC 4.6.1.1]
- 111156133: adenylate cyclase type 9 [K08049; EC 4.6.1.1]
- 111138967: tropomyosin alpha-3 chain isoform X1 [K09290]
- 111160516: angiotensinogen [K09821]
- 111156317: myosin regulatory light chain 2 [K10351]
- 111153107: tropomyosin alpha-1 chain isoform X1 [K10373]
- 111145591: tropomyosin beta chain isoform X1 [K10374]
- 111143852: tropomyosin alpha-4 chain isoform X1 [K10375]
- 111140065: troponin I, cardiac muscle [K12044]
- 111151009: troponin T, cardiac muscle isoform X1 [K12045]
- ACTC1 (111158552): actin, alpha cardiac muscle 1 isoform X1 [K12314]
- 111141155: delta-sarcoglycan [K12563]
- 111159921: gamma-sarcoglycan [K12564]
- 111151581: alpha-sarcoglycan [K12565]
- 111149236: beta-sarcoglycan [K12566]
- 111151669: LOW QUALITY PROTEIN: titin [K12567; EC 2.7.11.1]
- MYBPC3 (111149549): myosin-binding protein C, cardiac-type [K12568]
- 111139159: emerin [K12569]
- 111138934: lamin A/C [K12641]
- 111143787: myosin light chain 3 [K12749]
- 111144224: caveolin 3 [K12959]
- NOS1 (111156411): nitric oxide synthase, brain [K13240; EC 1.14.13.39]
- 111161420: transforming growth factor beta-1 isoform X1 [K13375]
- 111151068: transforming growth factor beta-2 isoform X1 [K13376]
- 111148592: transforming growth factor beta-3 [K13377]
- 111158831: myosin-7 [K17751]
- 111159968: sarcospan [K22194]
- 111141636: alpha-syntrophin [K24063]
- 111146652: beta-1-syntrophin [K24064]
- 111142434: dystrobrevin alpha [K26998]
- 111147298: epsilon-sarcoglycan [K27061]
- 111144542: zeta-sarcoglycan [K27062]
